Organism: Armadillidium nasatum. Proteins placed by automatic annotation (unreviewed entries).

Other members. Genes: Pigv (Anas_08838, A0A5N5SK54), pigm (Anas_10079, A0A5N5SLE2), PIGO (Anas_06422, A0A5N5SZ43), PIGU (Anas_02050, A0A5N5T089), PIGS (Anas_02239, A0A5N5T0A6), Pigh (Anas_12084, A0A5N5T0G6), PIGX (Anas_12784, A0A5N5T523), PIGC (Anas_00003, A0A5N5TJA1), Anas_11528 (A0A5N5TJZ4), Pigf (Anas_00183, A0A5N5TKV7)

Pathway: glycosylphosphatidylinositol-anchor biosynthesis (glycolipid biosynthesis) in Armadillidium nasatum.
